Methionine Metabolism in Gordonia westfalica DSM 44215
Subsystem of EMBL GEMs Gordonia westfalica DSM 44215, a genome-scale metabolic model of Gordonia westfalica DSM 44215. It holds 18 reactions and 17 genes.
The model file names no subsystems; reactions are grouped by the subsystem or pathway that their identifiers have in BiGG, VMH, KEGG or MetaCyc, so a group may be only a fragment of its pathway.

1. Homoserine O trans acetylase, EC 2.3.1.31
   Acetyl-CoA + L-Homoserine <-> CoA + O Acetyl L homoserine  (cytosol)
   Genes: WP_074850212.1

2. O acetylhomoserine  thiol  lyase, EC 2.5.1.49
   Hydrogen sulfide + O Acetyl L homoserine -> Acetate + H+ + L-Homocysteine  (cytosol)

3. Adenosylhomocysteinase, EC 3.3.1.1
   S-Adenosyl-L-homocysteine + H2O <-> Adenosine + L-Homocysteine  (cytosol)
   Genes: WP_074854188.1

4. Cystathionine beta synthase, EC 4.2.1.22
   L-Homocysteine + L-Serine -> L-Cystathionine + H2O  (cytosol)
   Genes: WP_074850359.1

5. Cystathionine b-lyase, EC 4.4.1.8
   L-Cystathionine + H2O -> L-Homocysteine + Ammonium + Pyruvate  (cytosol)
   Genes: WP_074852377.1

6. Homocysteine S-methyltransferase, EC 2.1.1.10
   S-Adenosyl-L-methionine + L-Homocysteine -> S-Adenosyl-L-homocysteine + H+ + L-Methionine  (cytosol)
   Genes: WP_074851206.1

7. S-adenosylhomocysteine nucleosidase, EC 3.2.2.9
   S-Adenosyl-L-homocysteine + H2O -> Adenine + S-Ribosyl-L-homocysteine  (cytosol)
   Genes: WP_074849856.1

8. Cytosine 5 methyltransferase, EC 2.1.1.37
   S-Adenosyl-L-methionine + Cytosine <-> S-Adenosyl-L-homocysteine + H+ + 5-Methylcytosine  (cytosol)

9. Methionine adenosyltransferase, EC 2.5.1.6
   ATP + H2O + L-Methionine -> S-Adenosyl-L-methionine + Phosphate + Diphosphate  (cytosol)
   Genes: WP_074849034.1

10. Methionine g lyase, EC 4.4.1.11
   H2O + L-Methionine -> 2-Oxobutanoate + Ammonium + Methanethiol  (cytosol)
   Genes: WP_074852888.1

11. Methionine oxidation (spontaneous)
   Hydrogen peroxide + L-Methionine -> H2O + L-Methionine Sulfoxide  (cytosol)
   Genes: none (spontaneous)

12. L-methionine-S-oxide reductase, EC 1.8.4.14
   L-Methionine Sulfoxide + Reduced thioredoxin -> H2O + L-Methionine + Oxidized thioredoxin  (cytosol)
   Genes: WP_074853611.1 or WP_074853612.1 or (WP_006361161.1 and WP_074852214.1) or (WP_074849206.1 and WP_074852214.1)

13. Methionine oxidation 2 (spontaneous)
   Hydrogen peroxide + L-Methionine -> H2O + L-methionine-R-sulfoxide  (cytosol)
   Genes: none (spontaneous)

14. L-methionine-R-sulfoxide reductase, EC 1.8.4.14
   L-methionine-R-sulfoxide + Reduced thioredoxin -> H2O + L-Methionine + Oxidized thioredoxin  (cytosol)
   Genes: WP_074849103.1 or WP_074853611.1

15. Methionine synthase, EC 2.1.1.13
   5-Methyltetrahydrofolate + L-Homocysteine -> H+ + L-Methionine + 5,6,7,8-Tetrahydrofolate  (cytosol)
   Genes: WP_074848951.1

16. Homoserine O-succinyltransferase, EC 2.3.1.46
   L-Homoserine + Succinyl-CoA -> CoA + O-Succinyl-L-homoserine  (cytosol)

17. O-succinylhomoserine lyase (L-cysteine), EC 2.5.1.48
   L-Cysteine + O-Succinyl-L-homoserine -> L-Cystathionine + H+ + Succinate  (cytosol)
   Genes: WP_074850357.1 and WP_074853898.1

18. O succinylhomoserine lyase  elimination   reversible, EC 4.2.99.9
   H2O + O-Succinyl-L-homoserine -> 2-Oxobutanoate + H+ + Ammonium + Succinate  (cytosol)
   Genes: WP_074850357.1 and WP_074853898.1

Genes: WP_074854188.1, WP_074849856.1, WP_074852377.1, WP_074850359.1, WP_074851206.1, WP_074850212.1, WP_074849034.1, WP_074852888.1, WP_074848951.1, WP_074853611.1, WP_074853612.1, WP_006361161.1, WP_074852214.1, WP_074849206.1, WP_074849103.1, WP_074850357.1, WP_074853898.1